hydrochlorothiazide pharmacodynamics pathway
Heterocephalus glaber, Rat Genome Database Pathway Ontology annotations

The pathway of hydrochlorothiazide-target interaction and of the biochemical or physiological responses to drug. The drug reduces sodium reabsorption in the distal convoluted tubule of kidney nephron. Genetic variations can cause differences in the response of the organism to the drug.

Identifier: PW:0002005
Parent terms: is a hydrochlorothiazide drug pathway
Evidence codes: ISO sequence orthology

Genes annotated directly: ISO from SMPDB (32):
Aqp1, Aqp2, Aqp3, Atp1a1, Atp1a3, Atp1b1, Atp1b2, Atp1b3, Atp1b4, Fxyd2, LOC101713590, LOC101713642, LOC101721060, Scnn1a, Scnn1b, Scnn1d, Scnn1g, Slc12a1, Slc12a3, Slc12a6, Slc14a2, Slc1a1, Slc22a2, Slc22a6, Slc38a4,
Slc3a1, Slc3a2, Slc6a20, Slc7a5, Slc7a6, Slc7a7, Slc7a8
